igf2a
Organism: Danio rerio

Receptors in cell-cell communication lists:
- igf1ra: listed by CellChatDB, ConnectomeDB2025; IGF signalling; secreted signaling; inferred from the human pair; PMID 14604834, 35304516
- igf1rb: listed by CellChatDB; IGF signalling; secreted signaling; PMID 14604834
- igf2r: listed by CellChatDB; IGF signalling; secreted signaling; PMID 14604834
- itga6a+itgb4: listed by CellChatDB; IGF signalling; secreted signaling; PMID 28190785, 28873464
- itga6b: listed by ConnectomeDB2025; inferred from the human pair; PMID 28873464
- itga6b+itgb4: listed by CellChatDB; IGF signalling; secreted signaling; PMID 28190785, 28873464
- itgav: listed by ConnectomeDB2025; inferred from the human pair; PMID 28873464
- itgav+itgb3a: listed by CellChatDB; IGF signalling; secreted signaling; PMID 28190785, 28873464
- itgav+itgb3b: listed by CellChatDB; IGF signalling; secreted signaling; PMID 28190785, 28873464
- itgb3b: listed by ConnectomeDB2025; inferred from the human pair; PMID 28873464
- itgb4: listed by ConnectomeDB2025; inferred from the human pair; PMID 28873464
- m6pr: listed by ConnectomeDB2025; inferred from the human pair; PMID 2963812